EMBL GEMs Granulicella mallensis MP5ACTX8: Valine, leucine, and isoleucine metabolism
Organism: Granulicella mallensis MP5ACTX8
18 reactions and 15 genes.
The model file names no subsystems; reactions are grouped by the subsystem or pathway that their identifiers have in BiGG, VMH, KEGG or MetaCyc, so a group may be only a fragment of its pathway.

- H2O + (S)-3-Hydroxyisobutyryl-CoA -> CoA + H+ + 3-Hydroxy-2-methylpropanoate in the cytosol. 3-hydroxyisobutyryl-CoA hydrolase (EC 3.1.2.4), no gene assigned.
- NAD+ + 3-Hydroxy-2-methylpropanoate -> H+ + NADH + (S)-Methylmalonate semialdehyde in the cytosol. 3-hydroxyisobutyrate dehydrogenase (EC 1.1.1.35), no gene assigned.
- H+ + 2 Pyruvate -> (S)-2-Acetolactate + CO2 in the cytosol. Acetolactate synthase (EC 2.2.1.6), encoded by WP_014266010.1 or (WP_014264453.1 and WP_014264455.1) or (WP_014264453.1 and WP_014266910.1).
- (R)-2,3-Dihydroxy-3-methylbutanoate + NADP+ <-> (S)-2-Acetolactate + H+ + NADPH in the cytosol. Ketol-acid reductoisomerase (2,3-dihydroxy-3-methylbutanoate) (EC 1.1.1.86), encoded by WP_014264452.1.
- O2 + 2 Isobutyryl-CoA -> 2 H2O + 2 2-Methylprop-2-enoyl-CoA in the cytosol. Acyl CoA dehydrogenase  isobutyryl CoA (EC 1.3.99.2), encoded by WP_014265307.1.
- (R)-2,3-Dihydroxy-3-methylbutanoate -> 3-Methyl-2-oxobutanoate + H2O in the cytosol. Dihydroxy-acid dehydratase (2,3-dihydroxy-3-methylbutanoate) (EC 4.2.1.9), encoded by WP_014264457.1 or WP_014265566.1.
- 3-Methyl-2-oxobutanoate + Acetyl-CoA + H2O -> 3-Carboxy-3-hydroxy-4-methylpentanoate + CoA + H+ in the cytosol. 2-isopropylmalate synthase (EC 2.3.3.13), encoded by WP_014264462.1.
- 2-Isopropylmaleate + H2O <-> 3-Carboxy-3-hydroxy-4-methylpentanoate in the cytosol. 2-isopropylmalate hydratase (EC 4.2.1.33), encoded by WP_014264459.1 or (WP_014264458.1 and WP_014264459.1).
- 2-Oxoglutarate + L-Valine <-> 3-Methyl-2-oxobutanoate + L-Glutamate in the cytosol. Valine transaminase (EC 2.6.1.6), encoded by WP_014263833.1.
- 2-Oxoglutarate + L-Isoleucine <-> (S)-3-Methyl-2-oxopentanoate + L-Glutamate in the cytosol. Isoleucine transaminase (EC 2.6.1.42), encoded by WP_014263833.1.
- 4-Methyl-2-oxopentanoate + L-Glutamate -> 2-Oxoglutarate + L-Leucine in the cytosol. Leucine transaminase (irreversible) (EC 2.6.1.67), encoded by WP_014263833.1.
- 3-Carboxy-2-hydroxy-4-methylpentanoate + NAD+ -> 3-Carboxy-4-methyl-2-oxopentanoate + H+ + NADH in the cytosol. 3-isopropylmalate dehydrogenase (EC 1.1.1.85), encoded by WP_014264461.1.
- 3-Carboxy-4-methyl-2-oxopentanoate + H+ -> 4-Methyl-2-oxopentanoate + CO2 in the cytosol. 2-Oxo-4-methyl-3-carboxypentanoate decarboxylation (EC 1.1.1.85), spontaneous (no gene).
- 3-Carboxy-2-hydroxy-4-methylpentanoate <-> 2-Isopropylmaleate + H2O in the cytosol. 3-isopropylmalate dehydratase (EC 4.2.1.33), encoded by WP_014264459.1 or (WP_014264458.1 and WP_014264459.1).
- L-Threonine -> 2-Oxobutanoate + Ammonium in the cytosol. L-threonine deaminase (EC 4.3.1.19), encoded by WP_014263317.1 or WP_014267398.1.
- 2-Oxobutanoate + H+ + Pyruvate -> (S)-2-Aceto-2-hydroxybutanoate + CO2 in the cytosol. 2-aceto-2-hydroxybutanoate synthase (EC 2.2.1.6), encoded by WP_014266010.1 or (WP_014264453.1 and WP_014264455.1).
- (S)-2-Aceto-2-hydroxybutanoate + H+ + NADPH <-> (R)-2,3-Dihydroxy-3-methylpentanoate + NADP+ in the cytosol. Ketol-acid reductoisomerase (2-Acetolactate) (EC 1.1.1.86), encoded by WP_014264452.1.
- (R)-2,3-Dihydroxy-3-methylpentanoate -> (S)-3-Methyl-2-oxopentanoate + H2O in the cytosol. Dihydroxy-acid dehydratase (2,3-dihydroxy-3-methylpentanoate) (EC 4.2.1.9), encoded by WP_014264457.1 or WP_014265566.1.